Carbohydrate-active enzymes of one genome, by CAZy family (locus or protein name [GenBank protein]).
Glycoside Hydrolases (GH) in 22 proteins; GlycosylTransferases (GT) in 18 proteins; Carbohydrate Esterases (CE) in 2 proteins; Carbohydrate-Binding Modules (CBM) in 4 proteins

GH2
  FOC52_09435 [QKU19010.1]
  FOC52_07990 (UidA) [QKU18740.1]
GH3
  FOC52_07985 [QKU18739.1]
GH13
  FOC52_03725 [QKU17970.1]
  FOC52_11335 (TreC) [QKU19328.1]
GH20
  FOC52_13175 [QKU19751.1]
  FOC52_13150 [QKU19746.1]
GH25
  FOC52_10725 [QKU19228.1]
GH32
  FOC52_05895 [QKU18351.1]
GH73
  FOC52_05000 [QKU18214.1]
  FOC52_01570 [QKU17560.1]
  FOC52_07125 [QKU18577.1]
  FOC52_09860 [QKU19081.1]
GH170
  FOC52_07170 [QKU18585.1]
  FOC52_09780 [QKU19067.1]
GHnc
  FOC52_08395 [QKU18815.1]
  FOC52_06155 [QKU18397.1]
  FOC52_09390 [QKU19001.1]
  FOC52_09375 [QKU18998.1]
  FOC52_13210 [QKU19757.1]
  FOC52_09380 [QKU18999.1]
  FOC52_07675 [QKU18681.1]
GT1
  FOC52_10210 [QKU19135.1]
GT2
  FOC52_09830 [QKU19077.1]
  FOC52_13170 (PgaC) [QKU19750.1]
  FOC52_08965 [QKU18922.1]
  FOC52_12415 [QKU19515.1]
  FOC52_12735 [QKU19576.1]
GT4
  FOC52_11870 [QKU19407.1]
  FOC52_07455 [QKU18640.1]
  FOC52_03525 (BshA) [QKU17931.1]
  FOC52_09485 [QKU19019.1]
GT26
  FOC52_12395 [QKU19511.1]
GT28
  FOC52_03350 [QKU17899.1]
  FOC52_01435 [QKU17536.1]
GT51
  FOC52_04795 [QKU18173.1]
  FOC52_05540 (SgtB) [QKU18281.1]
  FOC52_03485 [QKU17924.1]
GT119
  FOC52_06100 [QKU18387.1]
  FOC52_01875 [QKU17619.1]
CE4
  FOC52_13160 (IcaB) [QKU19748.1]
CE9
  FOC52_12720 (NagA) [QKU19573.1]
CBM50
  FOC52_03625 [QKU17950.1]
CBM50+CBM50
  FOC52_12520 [QKU19536.1]
  FOC52_00215 [QKU17308.1]
CBM50+CBM50+CBM50
  FOC52_11275 [QKU19317.1]

This is Staphylococcus cohnii FDAARGOS_744.